# Predicted complex ALOX15-CARD16-CASP1-CASP12 and others
Organism: Homo sapiens
Complex Portal accession: CPX-21295

Components:
- F13A1 (Coagulation factor XIII A chain, UniProt P00488)
- CLEC3B (Tetranectin, UniProt P05452)
- ALOX15 (Polyunsaturated fatty acid lipoxygenase ALOX15, UniProt P16050)
- CASP1 (Caspase-1, UniProt P29466)
- CARD16 (Caspase recruitment domain-containing protein 16, UniProt Q5EG05)
- CASP12 (Inactive caspase-12, UniProt Q6UXS9)
- PLIN2 (Perilipin-2, UniProt Q99541)

hu.MAP: huMAP3_14369.1
Evidence: machine learning method evidence used in automatic assertion (ECO:0008004)